L-ascorbate degradation V

Organism: Salvia miltiorrhiza Bunge
Source: RedsageCyc enzyme list, placed on PMN pathways by enzyme name (computationally predicted pathway/genome database)

Reactions in order:
1. 2 L-ascorbate + hydrogen peroxide => L-ascorbate + dehydroascorbate + 2 H2O (EC 1.11.1.11; RXN-12440; spontaneous)
   enzyme: L-ascorbate peroxidase, encoded by SMIL_00019560, SMIL_00014827, SMIL_00000888, SMIL_00014655, SMIL_00010390, SMIL_00022713, SMIL_00019935, SMIL_00014848
2. dehydroascorbate + H2O + H+ => dehydroascorbate (bicyclic form) (RXN-12862; spontaneous)
3. dehydroascorbate (bicyclic form) => 2,3-didehydro-L-gulonate + H+ (RXN-12861; spontaneous)
   follows step 1
4. 2,3-didehydro-L-gulonate => 2-carboxy-L-xylonolactone (RXN-12870; spontaneous)
5. 2-carboxy-L-xylonolactone + H2O => 2-carboxy-L-threo-pentonate + H+ (RXN-12871; spontaneous)

Genes (8): SMIL_00019560, SMIL_00014827, SMIL_00000888, SMIL_00014655, SMIL_00010390, SMIL_00022713, SMIL_00019935, SMIL_00014848

Identifier: PWY-6959
Pathway class: L-Ascorbate Degradation
Evidence in the reference record: computational

Summary (from the reference record of this pathway):
Summary from MetaCyc:

General Background

L-ascorbate, also known as vitamin C, fulfils multiple essential roles in both plants and animals. Being a strong reducing agent, it functions as an antioxidant and a redox buffer. It is also a cofactor for several enzymes, which are involved in many important pathways, including collagen hydroxylation, carnitine biosynthesis, norepinephrine biosynthesis, and hormone and tyrosine metabolism. In plants L-ascorbate is also implicated in defense against pathogens and in control of plant growth and development. A significant proportion of a plant’s ascorbate is found in the apoplast (the aqueous solution permeating the cell walls) [PMID 15608627].

Under aerobic conditions L-ascorbate is oxidized in cells to dehydroascorbate (via the radical monodehydroascorbate radical), which can be recycled back to ascorbate by the ascorbate glutathione cycle. However, once formed, dehydroascorbate can be further broken down in vivo by irreversible reactions, escaping the ascorbate glutathione cycle.

Several pathways for the irreversible catabolism of ascorbate have been described. Facultatively aerobic bacteria such as Escherichia coli and Klebsiella pneumoniae degrade L-ascorbate by different pathways under aerobic and anaerobic conditions (see L-ascorbate degradation II (bacterial, aerobic) and L-ascorbate degradation I (bacterial, anaerobic)). The anaerobic pathway begins with phosphorylation of ascorbate (mediated by a PTS-type transporter), while the aerobic pathway proceeds via 2,3-didehydro-L-gulonate. Both pathways produce D-xylulose 5-phosphate, a centeral metabolite that is fed into the pentose phosphate pathway [PMID 18708499].

Plants from the Vitaceae family (e.g. grapes) metabolize ascorbate to L-tartrate via the intermediates 2-keto-L-gulonate and L-idonate (see pathway L-ascorbate degradation IV). The tartrate skeleton is derived from carbons 1-4 of L-ascorbate, indicating a cleavage between carbons 4 and 5 [PMID 16567629]. 

The geraniaceous plant Pelargonium crispum metabolizes ascorbate to L-tartrate and oxalate via a different pathway, with L-threonate, rather than L-idonate, as an intermediate (see pathway L-ascorbate degradation III). In this case the tartrate skeleton is derived from carbons 3-6 of L-ascorbate, indicating a cleavage between carbons 2 and 3 [PMID 15862089]. Grapes are also known to accumulate oxalate, and thus may be using both pathways to generate tartrate.

About This Pathway

2,3-didehydro-L-gulonate (DKG) is a well established degradation product of dehydroascorbate (DHA), although the pathway(s) it is involved in are not well characterized. A study of ascorbate degradation by human lens homogenates found that under non-oxidative conditions DHA was hydrolyzed to DKG, which was subsequently converted to oxalate and L-erythrulose [PMID 10727845]. These findings contradicted an earlier study of L-ascorbate degradation into oxalate in several plants, which found that DKG was a very poor substrate for oxalate production (although it is possible that the pathways differ among plants and animals) [PMID 16659288].

This pathway describes the findings of a careful study that evaluated the different chemical reactions involved in DHA catabolism in the plant apoplast [PMID 21846329]. The study determined that DHA is a branch point in ascorbate catabolism - under oxidative conditions it is oxidized to oxalate and its esters (see L-ascorbate degradation III), while under non-oxidative conditions it is hydrolyzed to DKG. The oxidation:hydrolysis ratio is determined by the concentration of reactive oxygen species. 

Under non-enzymatic, non-oxidative conditions, DKG was formed slowly and converted to 2-carboxy-L-xylonolactone, which was reversibly de-lactonized to 2-carboxy-L-threo-pentonate [PMID 21846329]. There was little evidence for enzyme activity in the catabolism of DKG. The presence of either L-ascorbate or hydrogen peroxide supressed the formation of 2-carboxy-L-xylonolactone, suggesting that DKG was diverted under these conditions to competing oxidative pathways.

The fact that the pathway proceeds non-enzymatically suggests that it may occur in the apoplast of most, if not all plants.
